Pantothenate and CoA biosynthesis - Enterobacteriaceae endosymbiont of Plateumaris pusilla
KEGG pathway eep00770
Organism: Enterobacteriaceae endosymbiont of Plateumaris pusilla (Prokaryotes > Bacteria > Enterobacteria > unclassified Enterobacteriaceae)
Projected from a reference pathway through KEGG orthologs, so not all of it need apply to this organism.
Class: Metabolism > Metabolism of cofactors and vitamins

Reactions
* L-Valine <=> 3-Methyl-2-oxobutanoic acid. L-Valine + 2-Oxoglutarate <=> 3-Methyl-2-oxobutanoic acid + L-Glutamate (R01214, EC 2.6.1.42). Catalysed by branched-chain amino acid aminotransferase: GJT83_01010.
* CoA + Apo-[acyl-carrier protein] => Acyl-carrier protein + Adenosine 3',5'-bisphosphate. CoA + Apo-[acyl-carrier protein] <=> Adenosine 3',5'-bisphosphate + Acyl-carrier protein (R01625, EC 2.7.8.7). Catalysed by holo-[acyl-carrier protein] synthase: GJT83_00875.
* Pyruvate => (S)-2-Acetolactate. (S)-2-Acetolactate + CO2 <=> 2 Pyruvate (R00226, EC 2.2.1.6). Catalysed by acetolactate synthase I/II/III large subunit: GJT83_01020; acetolactate synthase II small subunit: ilvM (GJT83_01015).
* (S)-2-Acetolactate => (R)-2,3-Dihydroxy-3-methylbutanoate. (R)-2,3-Dihydroxy-3-methylbutanoate + NADP+ <=> (S)-2-Acetolactate + NADPH + H+ (R04439, EC 1.1.1.86). Catalysed by ketol-acid reductoisomerase: ilvC (GJT83_01000).
* (R)-2,3-Dihydroxy-3-methylbutanoate => 3-Methyl-2-oxobutanoic acid. (R)-2,3-Dihydroxy-3-methylbutanoate <=> 3-Methyl-2-oxobutanoic acid + H2O (R04441, EC 4.2.1.9). Catalysed by dihydroxy-acid dehydratase: ilvD (GJT83_01005).

Modules complete in this genome
* Valine/isoleucine biosynthesis, pyruvate => valine / 2-oxobutanoate => isoleucine (M00019)
